One subsystem of AGORA2 Acetatifactor muris GP69, a genome-scale metabolic model of Acetatifactor muris GP69, version 2.01: 4 reactions and 6 genes.

1. GTP diphosphokinase, EC 2.7.6.5
   ATP + GTP -> AMP + Guanosine 3-diphosphate 5-triphosphate + H+  (cytosol)
   Genes: BN2512_RS22835 or (BN2512_RS07305 or BN2512_RS17785)
   MetaNetX MNXR69192

2. 5-Nucleotidase (dTMP), EC 3.1.3.35, 3.1.3.5, 3.1.3.89
   H2O + NMN -> phosphate + N-Ribosylnicotinamide  (cytosol)
   Genes: BN2512_RS14930 or BN2512_RS04195
   MetaNetX MNXR15016

3. Riboflavin Kinase, EC 2.7.1.26
   ATP + Riboflavin -> ADP + FMN + H+  (cytosol)
   Genes: BN2512_RS03490 and BN2512_RS03490
   KEGG R00549; MetaNetX MNXR103429

4. FMN Adenylyltransferase, EC 2.7.7.2
   ATP + FMN + H+ -> FAD + Diphosphate  (cytosol)
   Genes: BN2512_RS03490 and BN2512_RS03490
   Rhea 17240; KEGG R00161; MetaNetX MNXR95501

Genes: BN2512_RS03490, BN2512_RS22835, BN2512_RS07305, BN2512_RS17785, BN2512_RS14930, BN2512_RS04195

Subsystem: Vitamin B2 metabolism